# Non-homologous end-joining - Tessaracoccus aquimaris
KEGG pathway tes03450
Organism: Tessaracoccus aquimaris (Prokaryotes > Bacteria > Actinomycetota > Tessaracoccus)
Derived from the reference map by orthology, which does not show that the pathway is active here.
Class: Genetic Information Processing > Replication and repair

## Genes
* BW730_04960: Ku protein [K10979]
* BW730_05015: hypothetical protein [K01971; EC 6.5.1.1]
* BW730_17345: hypothetical protein [K01971; EC 6.5.1.1]
